A KEGG organism pathway
Organism: Salipiger profundus (Prokaryotes > Bacteria > Alphaproteobacteria > Salipiger)
Genes are placed on KEGG's reference pathway by orthology. The organism may not use every step.

Reaction sequence 1
Step 1: beta-D-Glucose 6-phosphate => D-Glucono-1,5-lactone 6-phosphate. beta-D-Glucose 6-phosphate + NADP+ <=> D-Glucono-1,5-lactone 6-phosphate + NADPH + H+ (R02736, EC 1.1.1.363, 1.1.1.49). Catalysed by glucose-6-phosphate 1-dehydrogenase: Ga0080559_TMP4263. Alternatively: beta-D-Glucose 6-phosphate + NAD+ <=> D-Glucono-1,5-lactone 6-phosphate + NADH + H+ (R10907, EC 1.1.1.363). Catalysed by glucose-6-phosphate 1-dehydrogenase: Ga0080559_TMP4263.
Step 2: D-Glucono-1,5-lactone 6-phosphate => 6-Phospho-D-gluconate. D-Glucono-1,5-lactone 6-phosphate + H2O <=> 6-Phospho-D-gluconate (R02035, EC 3.1.1.31). Catalysed by 6-phosphogluconolactonase: Ga0080559_TMP4262.
Step 3: 6-Phospho-D-gluconate => D-Ribulose 5-phosphate. 6-Phospho-D-gluconate + NADP+ <=> D-Ribulose 5-phosphate + CO2 + NADPH + H+ (R01528, EC 1.1.1.44). Catalysed by 6-phosphogluconate dehydrogenase: Ga0080559_TMP2924. Alternatively: 6-Phospho-D-gluconate + NAD+ <=> D-Ribulose 5-phosphate + CO2 + NADH + H+ (R10221, EC 1.1.1.343). Catalysed by 6-phosphogluconate dehydrogenase: Ga0080559_TMP2924.
Step 4: D-Ribulose 5-phosphate <=> D-Xylulose 5-phosphate (R01529, EC 5.1.3.1). Catalysed by ribulose-phosphate 3-epimerase: Ga0080559_TMP3006.
Step 5: From the product of step 3: D-Ribulose 5-phosphate <=> D-Ribose 5-phosphate. D-Ribose 5-phosphate <=> D-Ribulose 5-phosphate (R01056, EC 5.3.1.6). Catalysed by ribose 5-phosphate isomerase A: Ga0080559_TMP601.
Step 6: D-Ribose 5-phosphate + D-Xylulose 5-phosphate <=> Sedoheptulose 7-phosphate + D-Glyceraldehyde 3-phosphate. Sedoheptulose 7-phosphate + D-Glyceraldehyde 3-phosphate <=> D-Ribose 5-phosphate + D-Xylulose 5-phosphate (R01641, EC 2.2.1.1). Catalysed by transketolase: Ga0080559_TMP2169, Ga0080559_TMP3013, Ga0080559_TMP322, Ga0080559_TMP323, Ga0080559_TMP3984.
Step 7: Sedoheptulose 7-phosphate + D-Glyceraldehyde 3-phosphate <=> D-Erythrose 4-phosphate + D-Fructose 6-phosphate (R08575, EC 2.2.1.2). Catalysed by transaldolase: Ga0080559_TMP1417, Ga0080559_TMP391.
Step 8: D-Erythrose 4-phosphate + D-Xylulose 5-phosphate <=> D-Fructose 6-phosphate + D-Glyceraldehyde 3-phosphate. D-Fructose 6-phosphate + D-Glyceraldehyde 3-phosphate <=> D-Erythrose 4-phosphate + D-Xylulose 5-phosphate (R01067, EC 2.2.1.1). Catalysed by transketolase: Ga0080559_TMP2169, Ga0080559_TMP3013, Ga0080559_TMP322, Ga0080559_TMP323, Ga0080559_TMP3984.
Step 9: D-Fructose 6-phosphate <=> alpha-D-Glucose 6-phosphate. alpha-D-Glucose 6-phosphate <=> D-Fructose 6-phosphate (R13199, EC 5.3.1.9). Catalysed by glucose-6-phosphate isomerase: Ga0080559_TMP4261.
Step 10: alpha-D-Glucose 6-phosphate <=> beta-D-Glucose 6-phosphate (R02739, EC 5.3.1.9). Catalysed by glucose-6-phosphate isomerase: Ga0080559_TMP4261.

Reaction sequence 2
Step 1: beta-D-Glucose 6-phosphate => D-Glucono-1,5-lactone 6-phosphate. Reaction R02736 (Ga0080559_TMP4263), as in step 1 of reaction sequence 1.
Step 2: D-Glucono-1,5-lactone 6-phosphate => 6-Phospho-D-gluconate. Reaction R02035 (Ga0080559_TMP4262), as in step 2 of reaction sequence 1.
Step 3: 6-Phospho-D-gluconate => 2-Dehydro-3-deoxy-6-phospho-D-gluconate. 6-Phospho-D-gluconate <=> 2-Dehydro-3-deoxy-6-phospho-D-gluconate + H2O (R02036, EC 4.2.1.12). Catalysed by phosphogluconate dehydratase: Ga0080559_TMP4812.
Step 4: 2-Dehydro-3-deoxy-6-phospho-D-gluconate <=> D-Glyceraldehyde 3-phosphate + Pyruvate (R05605, EC 4.1.2.14). Catalysed by 2-dehydro-3-deoxyphosphogluconate aldolase / (4S)-4-hydroxy-2-oxoglutarate aldolase: Ga0080559_TMP4029.

Reaction sequence 3 (genes listed for only part of it)
Step 1: D-Ribulose 5-phosphate + Formaldehyde <=> D-arabino-Hex-3-ulose 6-phosphate. Reaction R05338. No gene is listed for this step.
Step 2: D-arabino-Hex-3-ulose 6-phosphate <=> D-Fructose 6-phosphate. Reaction R05339. No gene is listed for this step.
Step 3: D-Fructose 6-phosphate => D-Fructose 1,6-bisphosphate. ATP + D-Fructose 6-phosphate <=> ADP + D-Fructose 1,6-bisphosphate (R00756, EC 2.7.1.11). Catalysed by 6-phosphofructokinase 2: Ga0080559_TMP1810.
Step 4: D-Fructose 1,6-bisphosphate <=> D-Glyceraldehyde 3-phosphate. D-Fructose 1,6-bisphosphate <=> Glycerone phosphate + D-Glyceraldehyde 3-phosphate (R01068, EC 4.1.2.13). Catalysed by fructose-bisphosphate aldolase, class I: Ga0080559_TMP3541; fructose-bisphosphate aldolase, class II: Ga0080559_TMP2165, Ga0080559_TMP3010.

Further reactions
  D-Ribose 5-phosphate <=> 5-Phospho-alpha-D-ribose 1-diphosphate. ATP + D-Ribose 5-phosphate <=> AMP + 5-Phospho-alpha-D-ribose 1-diphosphate (R01049, EC 2.7.6.1). Catalysed by ribose-phosphate pyrophosphokinase: Ga0080559_TMP1316.
  2-Dehydro-3-deoxy-D-gluconate => 2-Dehydro-3-deoxy-6-phospho-D-gluconate. ATP + 2-Dehydro-3-deoxy-D-gluconate <=> ADP + 2-Dehydro-3-deoxy-6-phospho-D-gluconate (R01541, EC 2.7.1.45). Catalysed by 2-dehydro-3-deoxygluconokinase: Ga0080559_TMP4344.
  D-Xylulose 5-phosphate => D-Glyceraldehyde 3-phosphate. D-Xylulose 5-phosphate + Orthophosphate <=> Acetyl phosphate + D-Glyceraldehyde 3-phosphate + H2O (R01621, EC 4.1.2.9). Catalysed by xylulose-5-phosphate/fructose-6-phosphate phosphoketolase: Ga0080559_TMP3291.
  D-Fructose 1,6-bisphosphate => D-Fructose 6-phosphate. D-Fructose 1,6-bisphosphate + H2O <=> D-Fructose 6-phosphate + Orthophosphate (R00762, EC 3.1.3.11). Catalysed by fructose-1,6-bisphosphatase I: Ga0080559_TMP2166, Ga0080559_TMP3015; fructose-1,6-bisphosphatase II / sedoheptulose-1,7-bisphosphatase: Ga0080559_TMP3062.
  alpha-D-Glucose 6-phosphate <=> beta-D-Fructose 6-phosphate (R02740, EC 5.3.1.9). Catalysed by glucose-6-phosphate isomerase: Ga0080559_TMP4261.
  D-Glycerate => 2-Phospho-D-glycerate. D-Glycerate + ATP <=> 2-Phospho-D-glycerate + ADP (R08572, EC 2.7.1.165). Catalysed by glycerate 2-kinase: Ga0080559_TMP3838.
  D-Glucono-1,5-lactone => D-Gluconic acid. D-Glucono-1,5-lactone + H2O <=> D-Gluconic acid (R01519, EC 3.1.1.17). Catalysed by gluconolactonase: Ga0080559_TMP4109.
  D-Ribose <=> D-Ribose 5-phosphate. ATP + D-Ribose <=> ADP + D-Ribose 5-phosphate (R01051, EC 2.7.1.15). Catalysed by ribokinase: Ga0080559_TMP1910.
  alpha-D-Ribose 1-phosphate <=> D-Ribose 5-phosphate (R01057, EC 5.4.2.2, 5.4.2.7). Catalysed by phosphoglucomutase: Ga0080559_TMP3991; phosphopentomutase: Ga0080559_TMP1051.
  2-Deoxy-D-ribose 1-phosphate <=> 2-Deoxy-D-ribose 5-phosphate (R02749, EC 5.4.2.7). Catalysed by phosphopentomutase: Ga0080559_TMP1051.
  2-Deoxy-D-ribose 5-phosphate <=> D-Glyceraldehyde 3-phosphate. 2-Deoxy-D-ribose 5-phosphate <=> D-Glyceraldehyde 3-phosphate + Acetaldehyde (R01066, EC 4.1.2.4). Catalysed by deoxyribose-phosphate aldolase: Ga0080559_TMP2288.
  Deoxyribose <=> 2-Deoxy-D-ribose 5-phosphate. 2-Deoxy-D-ribose 5-phosphate + ADP <=> Deoxyribose + ATP (R02750, EC 2.7.1.15). Catalysed by ribokinase: Ga0080559_TMP1910.
  D-Glucose => D-Glucono-1,5-lactone. D-Glucose + Ubiquinone <=> D-Glucono-1,5-lactone + Ubiquinol (R06620, EC 1.1.5.2). Catalysed by quinoprotein glucose dehydrogenase: Ga0080559_TMP1244, Ga0080559_TMP2824, Ga0080559_TMP390.
  D-Ribose 1,5-bisphosphate => 5-Phospho-alpha-D-ribose 1-diphosphate. D-Ribose 1,5-bisphosphate + ATP <=> 5-Phospho-alpha-D-ribose 1-diphosphate + ADP (R06836, EC 2.7.4.23). Catalysed by ribose 1,5-bisphosphokinase: Ga0080559_TMP292.

The pathway described above: Pentose phosphate pathway - Salipiger profundus
KEGG pathway tpro00030
Class: Metabolism > Carbohydrate metabolism

The pentose phosphate pathway is a process of glucose turnover that produces NADPH as reducing equivalents and pentoses as essential parts of nucleotides. There are two different phases in the pathway. One is irreversible oxidative phase in which glucose-6P is converted to ribulose-5P by oxidative decarboxylation, and NADPH is generated. The other is reversible non-oxidative phase in which phosphorylated sugars are interconverted to generate xylulose-5P, ribulose-5P, and ribose-5P. Phosphoribosyl pyrophosphate (PRPP) formed from ribose-5P is an activated compound used in the biosynthesis of histidine and purine/pyrimidine nucleotides. This pathway map also shows the Entner-Doudoroff pathway where 6-P-gluconate is dehydrated and then cleaved into pyruvate and glyceraldehyde-3P.

Modules complete in this genome
  Pentose phosphate pathway (Pentose phosphate cycle) (M00004)
  PRPP biosynthesis, ribose-5P => PRPP (M00005)
  Pentose phosphate pathway, oxidative phase, glucose-6P => ribulose-5P (M00006)
  Pentose phosphate pathway, non-oxidative phase, fructose-6P => ribose-5P (M00007)
  Entner-Doudoroff pathway, glucose-6P => glyceraldehyde-3P + pyruvate (M00008)
